Fatty acid biosynthesis - Stieleria neptunia
KEGG pathway snep00061
Organism: Stieleria neptunia (Prokaryotes > Bacteria > Planctomycetota > Stieleria)
Projected from a reference pathway through KEGG orthologs, so not all of it need apply to this organism.
Class: Metabolism > Lipid metabolism

## Fatty acid biosynthesis, elongation (module M00083, complete in this genome)
1. Acetyl-[acyl-carrier protein] + Malonyl-[acyl-carrier protein] => Acetoacetyl-[acp]. Acetyl-[acyl-carrier protein] + Malonyl-[acyl-carrier protein] <=> Acetoacetyl-[acp] + CO2 + Acyl-carrier protein (R04355, EC 2.3.1.179, 2.3.1.41). Catalysed by 3-oxoacyl-[acyl-carrier-protein] synthase I: Enr13x_55150; 3-oxoacyl-[acyl-carrier-protein] synthase II: fabF_1 (Enr13x_18050), fabF_2 (Enr13x_52630), fabF_3 (Enr13x_63130), fabF_4 (Enr13x_64120), fabF_5 (Enr13x_78060).
2. Acetoacetyl-[acp] <=> (3R)-3-Hydroxybutanoyl-[acyl-carrier protein]. (3R)-3-Hydroxybutanoyl-[acyl-carrier protein] + NADP+ <=> Acetoacetyl-[acp] + NADPH + H+ (R04533, EC 1.1.1.100). Catalysed by 3-oxoacyl-[acyl-carrier protein] reductase: fabG_1 (Enr13x_02770), fabG_2 (Enr13x_12810), fabG_5 (Enr13x_20870), fabG_6 (Enr13x_21360), fabG_8 (Enr13x_31030), fabG_9 (Enr13x_45320), fabG_10 (Enr13x_57340), fabG_12 (Enr13x_78040).
3. (3R)-3-Hydroxybutanoyl-[acyl-carrier protein] <=> But-2-enoyl-[acyl-carrier protein]. (3R)-3-Hydroxybutanoyl-[acyl-carrier protein] <=> But-2-enoyl-[acyl-carrier protein] + H2O (R04428, EC 4.2.1.59). Catalysed by 3-hydroxyacyl-[acyl-carrier-protein] dehydratase: fabZ_1 (Enr13x_00240), fabZ_2 (Enr13x_18020), fabZ_3 (Enr13x_18040), fabZ_4 (Enr13x_48370).
4. But-2-enoyl-[acyl-carrier protein] <=> Butyryl-[acp]. Butyryl-[acp] + NAD+ <=> But-2-enoyl-[acyl-carrier protein] + NADH + H+ (R04429, EC 1.3.1.9). Catalysed by enoyl-[acyl-carrier protein] reductase I: fabI_1 (Enr13x_11830), fabI_2 (Enr13x_48380). Alternatively: Butyryl-[acp] + NADP+ <=> But-2-enoyl-[acyl-carrier protein] + NADPH + H+ (R04430, EC 1.3.1.10, 1.3.1.104). Catalysed by enoyl-[acyl-carrier protein] reductase I: fabI_1, fabI_2; enoyl-[acyl-carrier protein] reductase III: fabL_1 (Enr13x_06110).
5. Butyryl-[acp] + Malonyl-[acyl-carrier protein] => 3-Oxohexanoyl-[acp]. Butyryl-[acp] + Malonyl-[acyl-carrier protein] <=> 3-Oxohexanoyl-[acp] + CO2 + Acyl-carrier protein (R04952, EC 2.3.1.179, 2.3.1.41). Catalysed by 3-oxoacyl-[acyl-carrier-protein] synthase I: Enr13x_55150; 3-oxoacyl-[acyl-carrier-protein] synthase II: fabF_1, fabF_2, fabF_3, fabF_4, fabF_5.
6. 3-Oxohexanoyl-[acp] <=> (3R)-3-Hydroxyhexanoyl-[acyl-carrier protein]. (3R)-3-Hydroxyhexanoyl-[acyl-carrier protein] + NADP+ <=> 3-Oxohexanoyl-[acp] + NADPH + H+ (R04953, EC 1.1.1.100). Catalysed by 3-oxoacyl-[acyl-carrier protein] reductase: fabG_1, fabG_2, fabG_5, fabG_6, fabG_8, fabG_9, fabG_10, fabG_12.
7. (3R)-3-Hydroxyhexanoyl-[acyl-carrier protein] <=> trans-Hex-2-enoyl-[acp]. (3R)-3-Hydroxyhexanoyl-[acyl-carrier protein] <=> trans-Hex-2-enoyl-[acp] + H2O (R04954, EC 4.2.1.59). Catalysed by 3-hydroxyacyl-[acyl-carrier-protein] dehydratase: fabZ_1, fabZ_2, fabZ_3, fabZ_4.
8. trans-Hex-2-enoyl-[acp] <=> Hexanoyl-[acp]. Hexanoyl-[acp] + NAD+ <=> trans-Hex-2-enoyl-[acp] + NADH + H+ (R04955, EC 1.3.1.9). Catalysed by enoyl-[acyl-carrier protein] reductase I: fabI_1, fabI_2. Alternatively: Hexanoyl-[acp] + NADP+ <=> trans-Hex-2-enoyl-[acp] + NADPH + H+ (R04956, EC 1.3.1.10, 1.3.1.104). Catalysed by enoyl-[acyl-carrier protein] reductase I: fabI_1, fabI_2; enoyl-[acyl-carrier protein] reductase III: fabL_1.
9. Hexanoyl-[acp] + Malonyl-[acyl-carrier protein] => 3-Oxooctanoyl-[acp]. Hexanoyl-[acp] + Malonyl-[acyl-carrier protein] <=> 3-Oxooctanoyl-[acp] + CO2 + Acyl-carrier protein (R04957, EC 2.3.1.179, 2.3.1.41). Catalysed by 3-oxoacyl-[acyl-carrier-protein] synthase I: Enr13x_55150; 3-oxoacyl-[acyl-carrier-protein] synthase II: fabF_1, fabF_2, fabF_3, fabF_4, fabF_5.
10. 3-Oxooctanoyl-[acp] <=> (3R)-3-Hydroxyoctanoyl-[acyl-carrier protein]. (3R)-3-Hydroxyoctanoyl-[acyl-carrier protein] + NADP+ <=> 3-Oxooctanoyl-[acp] + NADPH + H+ (R04536, EC 1.1.1.100). Catalysed by 3-oxoacyl-[acyl-carrier protein] reductase: fabG_1, fabG_2, fabG_5, fabG_6, fabG_8, fabG_9, fabG_10, fabG_12.
11. (3R)-3-Hydroxyoctanoyl-[acyl-carrier protein] <=> trans-Oct-2-enoyl-[acp]. (3R)-3-Hydroxyoctanoyl-[acyl-carrier protein] <=> trans-Oct-2-enoyl-[acp] + H2O (R04537, EC 4.2.1.59). Catalysed by 3-hydroxyacyl-[acyl-carrier-protein] dehydratase: fabZ_1, fabZ_2, fabZ_3, fabZ_4.
12. trans-Oct-2-enoyl-[acp] <=> Octanoyl-[acp]. Octanoyl-[acp] + NAD+ <=> trans-Oct-2-enoyl-[acp] + NADH + H+ (R04958, EC 1.3.1.9). Catalysed by enoyl-[acyl-carrier protein] reductase I: fabI_1, fabI_2. Alternatively: Octanoyl-[acp] + NADP+ <=> trans-Oct-2-enoyl-[acp] + NADPH + H+ (R04959, EC 1.3.1.10, 1.3.1.104). Catalysed by enoyl-[acyl-carrier protein] reductase I: fabI_1, fabI_2; enoyl-[acyl-carrier protein] reductase III: fabL_1.
13. Octanoyl-[acp] + Malonyl-[acyl-carrier protein] => 3-Oxodecanoyl-[acp]. Octanoyl-[acp] + Malonyl-[acyl-carrier protein] <=> 3-Oxodecanoyl-[acp] + CO2 + Acyl-carrier protein (R04960, EC 2.3.1.179, 2.3.1.41). Catalysed by 3-oxoacyl-[acyl-carrier-protein] synthase I: Enr13x_55150; 3-oxoacyl-[acyl-carrier-protein] synthase II: fabF_1, fabF_2, fabF_3, fabF_4, fabF_5.
14. 3-Oxodecanoyl-[acp] <=> (3R)-3-Hydroxydecanoyl-[acyl-carrier protein]. (3R)-3-Hydroxydecanoyl-[acyl-carrier protein] + NADP+ <=> 3-Oxodecanoyl-[acp] + NADPH (R04534, EC 1.1.1.100). Catalysed by 3-oxoacyl-[acyl-carrier protein] reductase: fabG_1, fabG_2, fabG_5, fabG_6, fabG_8, fabG_9, fabG_10, fabG_12.
15. (3R)-3-Hydroxydecanoyl-[acyl-carrier protein] <=> trans-Dec-2-enoyl-[acp]. (3R)-3-Hydroxydecanoyl-[acyl-carrier protein] <=> trans-Dec-2-enoyl-[acp] + H2O (R04535, EC 4.2.1.59). Catalysed by 3-hydroxyacyl-[acyl-carrier-protein] dehydratase: fabZ_1, fabZ_2, fabZ_3, fabZ_4.
16. trans-Dec-2-enoyl-[acp] <=> Decanoyl-[acp]. Decanoyl-[acp] + NAD+ <=> trans-Dec-2-enoyl-[acp] + NADH + H+ (R04961, EC 1.3.1.9). Catalysed by enoyl-[acyl-carrier protein] reductase I: fabI_1, fabI_2. Alternatively: Decanoyl-[acp] + NADP+ <=> trans-Dec-2-enoyl-[acp] + NADPH + H+ (R04962, EC 1.3.1.10, 1.3.1.104). Catalysed by enoyl-[acyl-carrier protein] reductase I: fabI_1, fabI_2; enoyl-[acyl-carrier protein] reductase III: fabL_1.
17. Decanoyl-[acp] + Malonyl-[acyl-carrier protein] => 3-Oxododecanoyl-[acp]. Decanoyl-[acp] + Malonyl-[acyl-carrier protein] <=> 3-Oxododecanoyl-[acp] + CO2 + Acyl-carrier protein (R04963, EC 2.3.1.179, 2.3.1.41). Catalysed by 3-oxoacyl-[acyl-carrier-protein] synthase I: Enr13x_55150; 3-oxoacyl-[acyl-carrier-protein] synthase II: fabF_1, fabF_2, fabF_3, fabF_4, fabF_5.
18. 3-Oxododecanoyl-[acp] <=> (3R)-3-Hydroxydodecanoyl-[acyl-carrier protein]. (3R)-3-Hydroxydodecanoyl-[acyl-carrier protein] + NADP+ <=> 3-Oxododecanoyl-[acp] + NADPH + H+ (R04964, EC 1.1.1.100). Catalysed by 3-oxoacyl-[acyl-carrier protein] reductase: fabG_1, fabG_2, fabG_5, fabG_6, fabG_8, fabG_9, fabG_10, fabG_12.
19. (3R)-3-Hydroxydodecanoyl-[acyl-carrier protein] <=> trans-Dodec-2-enoyl-[acp]. (3R)-3-Hydroxydodecanoyl-[acyl-carrier protein] <=> trans-Dodec-2-enoyl-[acp] + H2O (R04965, EC 4.2.1.59). Catalysed by 3-hydroxyacyl-[acyl-carrier-protein] dehydratase: fabZ_1, fabZ_2, fabZ_3, fabZ_4.
20. trans-Dodec-2-enoyl-[acp] <=> Dodecanoyl-[acyl-carrier protein]. Dodecanoyl-[acyl-carrier protein] + NAD+ <=> trans-Dodec-2-enoyl-[acp] + NADH + H+ (R04724, EC 1.3.1.9). Catalysed by enoyl-[acyl-carrier protein] reductase I: fabI_1, fabI_2. Alternatively: Dodecanoyl-[acyl-carrier protein] + NADP+ <=> trans-Dodec-2-enoyl-[acp] + NADPH + H+ (R04725, EC 1.3.1.10, 1.3.1.104). Catalysed by enoyl-[acyl-carrier protein] reductase I: fabI_1, fabI_2; enoyl-[acyl-carrier protein] reductase III: fabL_1.
21. Dodecanoyl-[acyl-carrier protein] + Malonyl-[acyl-carrier protein] => 3-Oxotetradecanoyl-[acp]. Dodecanoyl-[acyl-carrier protein] + Malonyl-[acyl-carrier protein] <=> 3-Oxotetradecanoyl-[acp] + CO2 + Acyl-carrier protein (R04726, EC 2.3.1.179, 2.3.1.41). Catalysed by 3-oxoacyl-[acyl-carrier-protein] synthase I: Enr13x_55150; 3-oxoacyl-[acyl-carrier-protein] synthase II: fabF_1, fabF_2, fabF_3, fabF_4, fabF_5.
22. 3-Oxotetradecanoyl-[acp] <=> (3R)-3-Hydroxytetradecanoyl-[acyl-carrier protein]. (3R)-3-Hydroxytetradecanoyl-[acyl-carrier protein] + NADP+ <=> 3-Oxotetradecanoyl-[acp] + NADPH + H+ (R04566, EC 1.1.1.100). Catalysed by 3-oxoacyl-[acyl-carrier protein] reductase: fabG_1, fabG_2, fabG_5, fabG_6, fabG_8, fabG_9, fabG_10, fabG_12.
23. (3R)-3-Hydroxytetradecanoyl-[acyl-carrier protein] <=> trans-Tetradec-2-enoyl-[acp]. (3R)-3-Hydroxytetradecanoyl-[acyl-carrier protein] <=> trans-Tetradec-2-enoyl-[acp] + H2O (R04568, EC 4.2.1.59). Catalysed by 3-hydroxyacyl-[acyl-carrier-protein] dehydratase: fabZ_1, fabZ_2, fabZ_3, fabZ_4.
24. trans-Tetradec-2-enoyl-[acp] <=> Tetradecanoyl-[acp]. Tetradecanoyl-[acp] + NAD+ <=> trans-Tetradec-2-enoyl-[acp] + NADH + H+ (R04966, EC 1.3.1.9). Catalysed by enoyl-[acyl-carrier protein] reductase I: fabI_1, fabI_2. Alternatively: Tetradecanoyl-[acp] + NADP+ <=> trans-Tetradec-2-enoyl-[acp] + NADPH + H+ (R04967, EC 1.3.1.10, 1.3.1.104). Catalysed by enoyl-[acyl-carrier protein] reductase I: fabI_1, fabI_2; enoyl-[acyl-carrier protein] reductase III: fabL_1.
25. Tetradecanoyl-[acp] + Malonyl-[acyl-carrier protein] => 3-Oxohexadecanoyl-[acp]. Tetradecanoyl-[acp] + Malonyl-[acyl-carrier protein] <=> 3-Oxohexadecanoyl-[acp] + CO2 + Acyl-carrier protein (R04968, EC 2.3.1.179, 2.3.1.41). Catalysed by 3-oxoacyl-[acyl-carrier-protein] synthase I: Enr13x_55150; 3-oxoacyl-[acyl-carrier-protein] synthase II: fabF_1, fabF_2, fabF_3, fabF_4, fabF_5.
26. 3-Oxohexadecanoyl-[acp] <=> (3R)-3-Hydroxypalmitoyl-[acyl-carrier protein]. (3R)-3-Hydroxypalmitoyl-[acyl-carrier protein] + NADP+ <=> 3-Oxohexadecanoyl-[acp] + NADPH + H+ (R04543, EC 1.1.1.100). Catalysed by 3-oxoacyl-[acyl-carrier protein] reductase: fabG_1, fabG_2, fabG_5, fabG_6, fabG_8, fabG_9, fabG_10, fabG_12.
27. (3R)-3-Hydroxypalmitoyl-[acyl-carrier protein] <=> trans-Hexadec-2-enoyl-[acp]. (3R)-3-Hydroxypalmitoyl-[acyl-carrier protein] <=> trans-Hexadec-2-enoyl-[acp] + H2O (R04544, EC 4.2.1.59). Catalysed by 3-hydroxyacyl-[acyl-carrier-protein] dehydratase: fabZ_1, fabZ_2, fabZ_3, fabZ_4.
28. trans-Hexadec-2-enoyl-[acp] <=> Hexadecanoyl-[acp]. Hexadecanoyl-[acp] + NAD+ <=> trans-Hexadec-2-enoyl-[acp] + NADH + H+ (R04969, EC 1.3.1.9). Catalysed by enoyl-[acyl-carrier protein] reductase I: fabI_1, fabI_2. Alternatively: Hexadecanoyl-[acp] + NADP+ <=> trans-Hexadec-2-enoyl-[acp] + NADPH + H+ (R04970, EC 1.3.1.10, 1.3.1.104). Catalysed by enoyl-[acyl-carrier protein] reductase I: fabI_1, fabI_2; enoyl-[acyl-carrier protein] reductase III: fabL_1.

## Fatty acid biosynthesis, initiation (module M00082, complete in this genome)
1. Acetyl-CoA <=> Malonyl-CoA. ATP + Acetyl-CoA + HCO3- <=> ADP + Orthophosphate + Malonyl-CoA (R00742, EC 6.4.1.2). Catalysed by acetyl-CoA carboxylase, biotin carboxylase subunit: accC (Enr13x_27720); acetyl-CoA carboxylase carboxyl transferase subunit alpha: accA (Enr13x_67120); acetyl-CoA carboxylase carboxyl transferase subunit beta: accD (Enr13x_01380); acetyl-CoA carboxylase biotin carboxyl carrier protein: accB (Enr13x_27730).
2. Malonyl-CoA => Malonyl-[acyl-carrier protein]. Malonyl-CoA + Acyl-carrier protein <=> CoA + Malonyl-[acyl-carrier protein] (R01626, EC 2.3.1.39). Catalysed by [acyl-carrier-protein] S-malonyltransferase: fabD (Enr13x_78030).
3. From the substrate of step 1: Acetyl-CoA => Acetyl-[acyl-carrier protein]. Reaction R01624. No gene is listed for this step.
4. Acetyl-[acyl-carrier protein] + Malonyl-[acyl-carrier protein] => Acetoacetyl-[acp]. Reaction R04355 (Enr13x_55150, fabF_1, fabF_2, fabF_3, fabF_4, fabF_5), as in step 1 of module M00083.
Alternative to steps 3-4: Acetyl-CoA + Malonyl-[acyl-carrier protein] => Acetoacetyl-[acp]. Acetyl-CoA + Malonyl-[acyl-carrier protein] <=> Acetoacetyl-[acp] + CoA + CO2 (R10707, EC 2.3.1.180). Catalysed by 3-oxoacyl-[acyl-carrier-protein] synthase III: fabH_1 (Enr13x_16710), fabH1 (Enr13x_61610).

## Further reactions
Hexadecanoic acid => Palmitoyl-CoA. ATP + Hexadecanoic acid + CoA <=> AMP + Palmitoyl-CoA + Diphosphate (R01280, EC 6.2.1.3). Catalysed by long-chain-fatty-acid---CoA ligase: lcfB_2 (Enr13x_33520), lcfB_5 (Enr13x_49130).
Acyl-[acyl-carrier protein] + Malonyl-[acyl-carrier protein] => 3-Oxoacyl-[acyl-carrier protein]. Acyl-[acyl-carrier protein] + Malonyl-[acyl-carrier protein] <=> 3-Oxoacyl-[acyl-carrier protein] + CO2 + Acyl-carrier protein (R02768, EC 2.3.1.179, 2.3.1.41). Catalysed by 3-oxoacyl-[acyl-carrier-protein] synthase I: Enr13x_55150; 3-oxoacyl-[acyl-carrier-protein] synthase II: fabF_1, fabF_2, fabF_3, fabF_4, fabF_5.
3-Oxoacyl-[acyl-carrier protein] <=> (3R)-3-Hydroxyacyl-[acyl-carrier protein]. (3R)-3-Hydroxyacyl-[acyl-carrier protein] + NADP+ <=> 3-Oxoacyl-[acyl-carrier protein] + NADPH + H+ (R02767, EC 1.1.1.100). Catalysed by 3-oxoacyl-[acyl-carrier protein] reductase: fabG_1, fabG_2, fabG_5, fabG_6, fabG_8, fabG_9, fabG_10, fabG_12.
(3R)-3-Hydroxyacyl-[acyl-carrier protein] <=> trans-2,3-Dehydroacyl-[acyl-carrier protein]. (3R)-3-Hydroxyacyl-[acyl-carrier protein] <=> trans-2,3-Dehydroacyl-[acyl-carrier protein] + H2O (R10208, EC 4.2.1.59). Catalysed by 3-hydroxyacyl-[acyl-carrier-protein] dehydratase: fabZ_1, fabZ_2, fabZ_3, fabZ_4.
trans-2,3-Dehydroacyl-[acyl-carrier protein] <=> Acyl-[acyl-carrier protein]. Acyl-[acyl-carrier protein] + NAD+ <=> trans-2,3-Dehydroacyl-[acyl-carrier protein] + NADH + H+ (R01403, EC 1.3.1.9). Catalysed by enoyl-[acyl-carrier protein] reductase I: fabI_1, fabI_2.
trans-2,3-Dehydroacyl-[acyl-carrier protein] <=> Acyl-[acyl-carrier protein]. Acyl-[acyl-carrier protein] + NADP+ <=> trans-2,3-Dehydroacyl-[acyl-carrier protein] + NADPH + H+ (R01404, EC 1.3.1.10, 1.3.1.104). Catalysed by enoyl-[acyl-carrier protein] reductase I: fabI_1, fabI_2; enoyl-[acyl-carrier protein] reductase III: fabL_1.
Hexadecanoyl-[acp] + Malonyl-[acyl-carrier protein] => 3-Oxostearoyl-[acp]. Hexadecanoyl-[acp] + Malonyl-[acyl-carrier protein] <=> 3-Oxostearoyl-[acp] + Acyl-carrier protein + CO2 (R07762, EC 2.3.1.179, 2.3.1.41). Catalysed by 3-oxoacyl-[acyl-carrier-protein] synthase I: Enr13x_55150; 3-oxoacyl-[acyl-carrier-protein] synthase II: fabF_1, fabF_2, fabF_3, fabF_4, fabF_5.
3-Oxostearoyl-[acp] <=> (3R)-3-Hydroxyoctadecanoyl-[acyl-carrier protein]. 3-Oxostearoyl-[acp] + NADPH + H+ <=> (3R)-3-Hydroxyoctadecanoyl-[acyl-carrier protein] + NADP+ (R07763, EC 1.1.1.100). Catalysed by 3-oxoacyl-[acyl-carrier protein] reductase: fabG_1, fabG_2, fabG_5, fabG_6, fabG_8, fabG_9, fabG_10, fabG_12.
(3R)-3-Hydroxyoctadecanoyl-[acyl-carrier protein] <=> (2E)-Octadecenoyl-[acp]. (3R)-3-Hydroxyoctadecanoyl-[acyl-carrier protein] <=> (2E)-Octadecenoyl-[acp] + H2O (R07764, EC 2.3.1.-, 4.2.1.-). Catalysed by 3-hydroxyacyl-[acyl-carrier-protein] dehydratase: fabZ_1, fabZ_2, fabZ_3, fabZ_4.
(2E)-Octadecenoyl-[acp] <=> Octadecanoyl-[acyl-carrier protein]. (2E)-Octadecenoyl-[acp] + NADH + H+ <=> Octadecanoyl-[acyl-carrier protein] + NAD+ (R07765, EC 1.3.1.9). Catalysed by enoyl-[acyl-carrier protein] reductase I: fabI_1, fabI_2.
Long-chain fatty acid => Long-chain acyl-CoA. ATP + Long-chain fatty acid + CoA <=> AMP + Diphosphate + Long-chain acyl-CoA (R00390, EC 6.2.1.3). Catalysed by long-chain-fatty-acid---CoA ligase: lcfB_2, lcfB_5.

## Other genes on the map
acpP_1 (Enr13x_18030): Acyl carrier protein [K02078]
acpP_3 (Enr13x_63120): Acyl carrier protein [K02078]
acpP_4 (Enr13x_78050): Acyl carrier protein [K02078]

## Modules complete in this genome
beta-Oxidation, acyl-CoA synthesis (M00086)
Fatty acid biosynthesis, initiation (M00082)
Fatty acid biosynthesis, elongation (M00083)
